NAD(+) biosynthesis in Ketobacter alkanivorans

Class: Cofactor biosynthesis. Proteins placed by automatic annotation (unreviewed entries).

Sub-pathway: iminoaspartate from L-aspartate (oxidase route)
Step 1 of 1: L-aspartate oxidase (EC 1.4.3.16). Genes: Kalk_04880 (A0A2K9LLW2)
  L-aspartate + O2 = iminosuccinate + H2O2 [RHEA:25876]

Sub-pathway: quinolinate from iminoaspartate
Step 1 of 1: quinolinate synthase (EC 2.5.1.72). Genes: nadA (Kalk_20000, A0A2K9LQK3)
  iminosuccinate + dihydroxyacetone phosphate = quinolinate + phosphate + 2 H2O + H(+) [RHEA:25888]

Sub-pathway: nicotinate D-ribonucleotide from quinolinate
Step 1 of 1: nicotinate-nucleotide diphosphorylase (carboxylating) (EC 2.4.2.19). Genes: Kalk_17520 (A0A2K9LPP7)
  nicotinate beta-D-ribonucleotide + CO2 + diphosphate = quinolinate + 5-phospho-alpha-D-ribose 1-diphosphate + 2 H(+) [RHEA:12733]

Sub-pathway: deamido-NAD(+) from nicotinate D-ribonucleotide
Step 1 of 1: nicotinate-nucleotide adenylyltransferase (EC 2.7.7.18). Genes: nadD (Kalk_16250, A0A2K9LR00)
  nicotinate beta-D-ribonucleotide + ATP + H(+) = deamido-NAD(+) + diphosphate [RHEA:22860]

Sub-pathway: NAD(+) from deamido-NAD(+) (L-Gln route)
Step 1 of 1: NAD(+) synthase (glutamine-hydrolyzing) (EC 6.3.5.1). Genes: nadE (Kalk_05710, A0A2K9LHW1)
  deamido-NAD(+) + L-glutamine + ATP + H2O = L-glutamate + AMP + diphosphate + NAD(+) + H(+) [RHEA:24384]

Sub-pathway: NAD(+) from deamido-NAD(+) (ammonia route)
Step 1 of 1: NAD(+) synthase (EC 6.3.1.5). Genes: nadE (Kalk_14800, A0A2K9LMU6)
  deamido-NAD(+) + NH4(+) + ATP = AMP + diphosphate + NAD(+) + H(+) [RHEA:21188]
